A KEGG organism pathway
Organism: Theileria equi (Eukaryotes > Protists > Alveolates > Apicomplexans)
Genes are placed on KEGG's reference pathway by orthology. The organism may not use every step.

## Reactions
- 1-Phosphatidyl-D-myo-inositol => (GlcNAc)1 (Ino-P)1. UDP-N-acetyl-D-glucosamine + 1-Phosphatidyl-D-myo-inositol <=> UDP + G00143 (R05916, EC 2.4.1.198). Catalysed by phosphatidylinositol N-acetylglucosaminyltransferase subunit A: BEWA_010170; phosphatidylinositol N-acetylglucosaminyltransferase subunit H: BEWA_026150; phosphatidylinositol N-acetylglucosaminyltransferase subunit Q: BEWA_011380.
- (GlcNAc)1 (Ino-P)1 => (GlcN)1 (Ino-P)1. G00143 + H2O <=> G00144 + Acetate (R05917, EC 3.5.1.89). Catalysed by N-acetylglucosaminylphosphatidylinositol deacetylase: BEWA_007030.
- (GlcN)1 (Ino(acyl)-P)1 => (GlcN)1 (Ino(acyl)-P)1 (Man)1. Dolichyl phosphate D-mannose + G00145 <=> Dolichyl phosphate + G00146 (R05919, EC 2.4.1.-). Catalysed by GPI mannosyltransferase 1 subunit M: BEWA_007850.
- (GlcN)1 (Ino(acyl)-P)1 (Man)1 <=> (GlcN)1 (Ino(acyl)-P)1 (Man)2. G00146 + Dolichyl phosphate D-mannose <=> G13128 + Dolichyl phosphate (R12350, EC 2.4.1.-). Catalysed by GPI mannosyltransferase 2: BEWA_015520.
- (GlcN)1 (Ino(acyl)-P)1 (Man)3 (EtN)1 (P)1 => (GlcN)1 (Ino(acyl)-P)1 (Man)3 (EtN)2 (P)2. Phosphatidylethanolamine + G00149 <=> 1,2-Diacyl-sn-glycerol + G13044 (R08107, EC 2.7.-.-). Catalysed by GPI ethanolamine phosphate transferase 3 subunit O: BEWA_032430.
- (GlcN)1 (Ino(acyl)-P)1 (Man)4 (EtN)1 (P)1 + Phosphatidylethanolamine => (GlcN)1 (Ino(acyl)-P)1 (Man)4 (EtN)2 (P)2. Phosphatidylethanolamine + G00140 <=> 1,2-Diacyl-sn-glycerol + G00141 (R05923, EC 2.7.-.-). Catalysed by GPI ethanolamine phosphate transferase 3 subunit O: BEWA_032430.

## Other genes on the map
- BEWA_044910: gpi-anchor transamidase, putative [K05290]
- BEWA_006680: hypothetical protein [K05292]

The pathway described above: Glycosylphosphatidylinositol (GPI)-anchor biosynthesis - Theileria equi
KEGG pathway beq00563
Class: Metabolism > Glycan biosynthesis and metabolism

Cell surface proteins can be attached to the cell membrane via the glycolipid structure called glycosylphosphatidylinositol (GPI) anchor. Hundreds of GPI-anchored proteins have been identified in many eukaryotes ranging from protozoa and fungi to mammals. All protein-linked GPI anchors share a common core structure, characterized by the substructure Man (a1-4) GlcN (a1-6) myo-inositol-1P-lipid. Biosynthesis of GPI anchors proceeds in three stages: (i) preassembly of a GPI precursor in the ER membrane, (ii) attachment of the GPI to the C-terminus of a newly synthesized protein in the lumen of the ER, and (iii) lipid remodeling and/or carbohydrate side-chain modifications in the ER and the Golgi. Defects of GPI anchor biosynthesis gene result in a genetic disorder, paroxysmal nocturnal hemoglobinuria.
